DTDP-L-rhamnose biosynthesis in Formosa agariphila KMM 3901

Class: Carbohydrate biosynthesis. Proteins placed by automatic annotation (unreviewed entries).

Member: dTDP-4-dehydrorhamnose 3,5-epimerase (EC 5.1.3.13). Genes: BN863_35160 (T2KRT5)
  dTDP-4-dehydro-6-deoxy-alpha-D-glucose = dTDP-4-dehydro-beta-L-rhamnose [RHEA:16969]
Member: dTDP-4-dehydrorhamnose reductase (EC 1.1.1.133). Genes: BN863_14040 (T2KL01), BN863_35150 (T2KQV7)
  dTDP-beta-L-rhamnose + NADP(+) = dTDP-4-dehydro-beta-L-rhamnose + NADPH + H(+) [RHEA:21796]
